Organism: Cenchrus purpureus
Source: MapMan bin assignment (PLAZA 5.0)

Genes assigned to this bin (6):
GWHGAORA013020, GWHGAORA013043, GWHGAORA028511, GWHGAORA035923, GWHGAORA052652, GWHGAORA058541

MapMan bin: Lipid metabolism > glycerolipid biosynthesis > phosphatidylcholine > CTP:phosphorylcholine cytidylyltransferase
Identifier: 5.2.5.3
Parent bin: Lipid metabolism > glycerolipid biosynthesis > phosphatidylcholine
